# Phytohormone action > strigolactone > biosynthesis > monooxygenase (MAX1)

Organism: Acer truncatum
Source: MapMan bin assignment (PLAZA 5.0)

Genes assigned to this bin (3):
- Atru.chr3.955
- Atru.chr3.967
- Atru.chr7.1100

Identifier: 11.9.1.4
Parent bin: Phytohormone action > strigolactone > biosynthesis
